Polyketide sugar unit biosynthesis - Gemmatirosa kalamazoonensis
KEGG pathway gba00523
Organism: Gemmatirosa kalamazoonensis (Prokaryotes > Bacteria > Gemmatimonadota > Gemmatirosa)
Projected from a reference pathway through KEGG orthologs, so not all of it need apply to this organism.
Class: Metabolism > Metabolism of terpenoids and polyketides

dTDP-L-Rha biosynthesis, Glc-1P => dTDP-L-Rha (module M00793, complete in this genome):
(1) D-Glucose 1-phosphate => dTDP-glucose. dTTP + D-Glucose 1-phosphate <=> Diphosphate + dTDP-glucose (R02328, EC 2.7.7.24). Catalysed by glucose-1-phosphate thymidylyltransferase: J421_2465, J421_3942.
(2) dTDP-glucose => dTDP-4-oxo-6-deoxy-D-glucose. dTDP-glucose <=> dTDP-4-oxo-6-deoxy-D-glucose + H2O (R06513, EC 4.2.1.46). Catalysed by dTDP-glucose 4,6-dehydratase: J421_0145, J421_2466.
(3) dTDP-4-oxo-6-deoxy-D-glucose <=> dTDP-4-dehydro-beta-L-rhamnose (R06514, EC 5.1.3.13). Catalysed by dTDP-4-dehydrorhamnose 3,5-epimerase: J421_3512.
(4) dTDP-4-dehydro-beta-L-rhamnose => dTDP-L-rhamnose. dTDP-L-rhamnose + NADP+ <=> dTDP-4-dehydro-beta-L-rhamnose + NADPH + H+ (R02777, EC 1.1.1.133). Catalysed by dTDP-4-dehydrorhamnose reductase: J421_3511.

Modules complete in this genome:
* dTDP-L-Rha biosynthesis, Glc-1P => dTDP-L-Rha (M00793)
